Riboflavin biosynthesis in Leptospira alexanderi serovar Manhao 3 str. L 60

Class: Cofactor biosynthesis. Proteins placed by automatic annotation (unreviewed entries).

Sub-pathway: 2-hydroxy-3-oxobutyl phosphate from D-ribulose 5-phosphate
Step 1 of 1: 3,4-dihydroxy-2-butanone-4-phosphate synthase (EC 4.1.99.12); GTP cyclohydrolase II (EC 3.5.4.25). Genes: ribB ribA (LEP1GSC062_0731, V6IFT8)
  D-ribulose 5-phosphate = (2S)-2-hydroxy-3-oxobutyl phosphate + formate + H(+) [RHEA:18457]
  GTP + 4 H2O = 2,5-diamino-6-hydroxy-4-(5-phosphoribosylamino)-pyrimidine + formate + 2 phosphate + 3 H(+) [RHEA:23704]

Sub-pathway: riboflavin from 2-hydroxy-3-oxobutyl phosphate and 5-amino-6-(D-ribitylamino)uracil
Step 1 of 2: 6,7-dimethyl-8-ribityllumazine synthase (EC 2.5.1.78). Genes: ribH (LEP1GSC062_0040, V6HYU0)
  (2S)-2-hydroxy-3-oxobutyl phosphate + 5-amino-6-(D-ribitylamino)uracil = 6,7-dimethyl-8-(1-D-ribityl)lumazine + phosphate + 2 H2O + H(+) [RHEA:26152]
